Target: GDF15
Organism: Homo sapiens
Evidence: text mining, prediction, high-throughput screens or automatic expansion of pathway diagrams; not curated as such by hand
Identifier: Q99988
Protein name: Growth/differentiation factor 15

Text-mined or predicted regulation:
ESR1 (Estrogen receptor) regulates transcription of GDF15 [HTRIdb, PAZAR, DoRothEA confidence D; PMID 18414489]
HR (Lysine-specific demethylase hairless) induces transcription of GDF15 [ExTRI; PMID 18413810]
SSRP1 (FACT complex subunit SSRP1) induces transcription of GDF15 [ExTRI; PMID 14662774]
Transcription factors without a cited paper, each regulates transcription of GDF15: ADNP, ATF1, ATF7, BACH1, CEBPD, CREB3, CUX1, E2F5, E2F6, ETV1, ETV4, FOXJ2, FOXK2, GFI1B, HBP1, HHEX, HINFP, HNF4G, IRF2, IRF9, JUNB, KLF1, KLF13, KLF5, MAZ, MBD1, MITF, MYBL2, NEUROD1, NFE2, NFE2L1, NFE2L2, NFYA, NFYB, NR1H2, NR2F2, NR2F6, RXRA, SOX13, SOX6, SOX9, SREBF1, TBP, TFAP4, TFDP1, TGIF2, USF2, VDR, ZBED1, ZBTB11, ZBTB33, ZC3H8, ZEB2, ZHX1, ZHX2, ZKSCAN1, ZNF175, ZNF24, ZNF318, ZNF384, ZNF584, ZNF589, ZNF83, ZNF92 [ReMap, DoRothEA confidence D]; BHLHE40 [ARACNe-GTEx, ReMap, DoRothEA confidence C]; CEBPA, E2F1, FOXP1, GATA2, TFAP2C [PAZAR, DoRothEA confidence D]; CTCF [ENCODE-proximal, PAZAR, DoRothEA confidence D]; EP300, FOXA2, JUND, TCF4 [ENCODE-proximal]; FOXA1 [ENCODE-proximal, HOCOMOCO, PAZAR, DoRothEA confidence C]; HNF4A [ENCODE-proximal, PAZAR, ReMap, DoRothEA confidence B]; STAT1 [HOCOMOCO, PAZAR, DoRothEA confidence C]